UMP biosynthesis via de novo pathway in Urinicoccus massiliensis

Class: Pyrimidine metabolism. Proteins placed by automatic annotation (unreviewed entries).

Sub-pathway: (S)-dihydroorotate from bicarbonate
Step 1 of 3: carbamoyl-phosphate synthase (glutamine-hydrolyzing) (EC 6.3.5.5); carbamoyl-phosphate synthase (ammonia) (EC 6.3.4.16). Genes: carB (NCTC13150_00346, A0A8H2QXI5)
  hydrogencarbonate + L-glutamine + 2 ATP + H2O = carbamoyl phosphate + L-glutamate + 2 ADP + phosphate + 2 H(+) [RHEA:18633]
  hydrogencarbonate + NH4(+) + 2 ATP = carbamoyl phosphate + 2 ADP + phosphate + 2 H(+) [RHEA:18029]
Step 2 of 3: aspartate carbamoyltransferase (EC 2.1.3.2). Genes: pyrB (NCTC13150_00341, A0A8H2M3E0)
  carbamoyl phosphate + L-aspartate = N-carbamoyl-L-aspartate + phosphate + H(+) [RHEA:20013]
Step 3 of 3: dihydroorotase (EC 3.5.2.3). Genes: pyrC (NCTC13150_01740, A0A8H2QTQ6)
  (S)-dihydroorotate + H2O = N-carbamoyl-L-aspartate + H(+) [RHEA:24296]

Sub-pathway: UMP from orotate
Step 1 of 2: orotate phosphoribosyltransferase (EC 2.4.2.10). Genes: pyrE (NCTC13150_01533, A0A8H2M8A1)
  orotidine 5'-phosphate + diphosphate = orotate + 5-phospho-alpha-D-ribose 1-diphosphate [RHEA:10380]
Step 2 of 2: orotidine-5'-phosphate decarboxylase (EC 4.1.1.23). Genes: pyrF (NCTC13150_01534, A0A8H2M6Q9)
  orotidine 5'-phosphate + H(+) = UMP + CO2 [RHEA:11596]

Not placed at a step:
Member. Genes: pyrD (NCTC13150_00344, A0A8H2QX94)
  (S)-dihydroorotate + A = orotate + AH2 [RHEA:18073]
